FANhyb_rscf00001621.1.g00001.1 targets (part 3 of 4)
Fragaria x ananassa, PlantRegMap

Method: promoter scan with the factor's binding motif, no further support

Genes with the motif in their promoter, continued:
FANhyb_icon20013133_s.1.g00001.1, FANhyb_rscf00001449.1.g00002.1, FANhyb_icon16948152_s.1.g00001.1, FANhyb_rscf00001455.1.g00004.1, FANhyb_rscf00000596.1.g00001.1, FANhyb_iscf00092043_1_s.1.g00001.1, FANhyb_icon20077927_s.1.g00001.1, FANhyb_icon00000732_a.1.g00001.1, FANhyb_icon00007761_a.1.g00001.1, FANhyb_rscf00001310.1.g00004.1, FANhyb_rscf00002123.1.g00002.1, FANhyb_rscf00000885.1.g00005.1, FANhyb_icon19905005_s.1.g00001.1, FANhyb_rscf00000606.1.g00003.1, FANhyb_rscf00000228.1.g00002.1, FANhyb_icon15742070_o.1.g00001.1, FANhyb_icon00013471_a.1.g00001.1, FANhyb_rscf00000148.1.g00001.1, FANhyb_icon00044568_a.1.g00001.1, FANhyb_rscf00001441.1.g00002.1, FANhyb_icon20565356_s.1.g00001.1, FANhyb_rscf00000317.1.g00007.1, FANhyb_icon13931131_s.1.g00001.1, FANhyb_icon00002488_a.1.g00001.1, FANhyb_rscf00000541.1.g00007.1,
FANhyb_icon20227097_s.1.g00001.1, FANhyb_icon20653666_s.1.g00001.1, FANhyb_icon00049144_a.1.g00001.1, FANhyb_icon00023471_a.1.g00001.1, FANhyb_icon00044319_a.1.g00001.1, FANhyb_rscf00002712.1.g00003.1, FANhyb_rscf00000046.1.g00017.1, FANhyb_icon19504765_s.1.g00001.1, FANhyb_rscf00000576.1.g00003.1, FANhyb_iscf00351249_2_s.1.g00001.1, FANhyb_icon20092349_s.1.g00001.1, FANhyb_rscf00000013.1.g00015.1, FANhyb_icon16721891_s.1.g00001.1, FANhyb_rscf00000267.1.g00007.1, FANhyb_rscf00001141.1.g00003.1, FANhyb_icon00044998_a.1.g00001.1, FANhyb_rscf00003357.1.g00001.1, FANhyb_icon00053370_a.1.g00001.1, FANhyb_icon00064798_a.1.g00001.1, FANhyb_rscf00006990.1.g00001.1, FANhyb_rscf00001828.1.g00002.1, FANhyb_icon00054553_a.1.g00001.1, FANhyb_rscf00001805.1.g00001.1, FANhyb_icon19312373_o.1.g00001.1, FANhyb_rscf00000122.1.g00010.1,
FANhyb_icon00028240_a.1.g00002.1, FANhyb_icon15230195_s.1.g00001.1, FANhyb_rscf00002246.1.g00001.1, FANhyb_icon00022338_a.1.g00001.1, FANhyb_icon00004074_a.1.g00001.1, FANhyb_icon20125417_s.1.g00001.1, FANhyb_icon00039922_a.1.g00001.1, FANhyb_icon00044167_a.1.g00001.1, FANhyb_rscf00007016.1.g00001.1, FANhyb_rscf00001025.1.g00005.1, FANhyb_rscf00000661.1.g00001.1, FANhyb_icon00024541_a.1.g00001.1, FANhyb_icon00001194_a.1.g00001.1, FANhyb_icon19951051_s.1.g00001.1, FANhyb_icon00012768_a.1.g00001.1, FANhyb_rscf00002575.1.g00001.1, FANhyb_icon16736261_o.1.g00001.1, FANhyb_icon00006755_a.1.g00001.1, FANhyb_rscf00007135.1.g00001.1, FANhyb_rscf00000175.1.g00004.1, FANhyb_rscf00000613.1.g00005.1, FANhyb_rscf00000981.1.g00003.1, FANhyb_rscf00000021.1.g00015.1, FANhyb_icon17896775_s.1.g00001.1, FANhyb_rscf00000607.1.g00005.1,
FANhyb_icon20251393_s.1.g00001.1, FANhyb_rscf00000605.1.g00002.1, FANhyb_icon00012792_a.1.g00001.1, FANhyb_rscf00000699.1.g00005.1, FANhyb_icon00003735_a.1.g00001.1, FANhyb_rscf00000245.1.g00013.1, FANhyb_rscf00000418.1.g00004.1, FANhyb_rscf00001449.1.g00003.1, FANhyb_rscf00004022.1.g00002.1, FANhyb_rscf00000666.1.g00004.1, FANhyb_rscf00000054.1.g00022.1, FANhyb_icon00004983_a.1.g00001.1, FANhyb_icon00005170_a.1.g00001.1, FANhyb_rscf00001289.1.g00001.1, FANhyb_rscf00006786.1.g00002.1, FANhyb_rscf00000117.1.g00015.1, FANhyb_icon18423811_s.1.g00001.1, FANhyb_icon00035136_a.1.g00001.1, FANhyb_icon00051093_a.1.g00001.1, FANhyb_rscf00004218.1.g00001.1, FANhyb_rscf00001726.1.g00002.1, FANhyb_rscf00000219.1.g00015.1, FANhyb_rscf00005745.1.g00002.1, FANhyb_icon00013797_a.1.g00001.1, FANhyb_rscf00000023.1.g00019.1,
FANhyb_rscf00000147.1.g00002.1, FANhyb_icon19825719_s.1.g00001.1, FANhyb_icon17304710_r.1.g00001.1, FANhyb_rscf00000358.1.g00006.1, FANhyb_icon00036441_a.1.g00001.1, FANhyb_icon00066139_a.1.g00001.1, FANhyb_icon00047634_a.1.g00001.1, FANhyb_icon00044342_a.1.g00001.1, FANhyb_icon18759879_r.1.g00002.1, FANhyb_icon00013579_a.1.g00001.1, FANhyb_rscf00000196.1.g00014.1, FANhyb_rscf00003380.1.g00002.1, FANhyb_icon15498452_o.1.g00001.1, FANhyb_rscf00004120.1.g00003.1, FANhyb_icon15812544_o.1.g00002.1, FANhyb_icon18524093_o.1.g00001.1, FANhyb_icon00045012_a.1.g00001.1, FANhyb_icon00015715_a.1.g00001.1, FANhyb_icon18129947_s.1.g00001.1, FANhyb_icon19420437_s.1.g00001.1, FANhyb_icon19615505_s.1.g00001.1, FANhyb_icon20215665_s.1.g00001.1, FANhyb_icon00012607_a.1.g00001.1, FANhyb_icon00018223_a.1.g00001.1, FANhyb_icon00000332_a.1.g00001.1,
FANhyb_rscf00000091.1.g00013.1, FANhyb_icon00017695_a.1.g00001.1, FANhyb_rscf00005402.1.g00001.1, FANhyb_icon19296219_s.1.g00001.1, FANhyb_icon00041697_a.1.g00001.1, FANhyb_icon14377323_r.1.g00001.1, FANhyb_rscf00001100.1.g00003.1, FANhyb_icon18317539_s.1.g00001.1, FANhyb_icon00040917_a.1.g00001.1, FANhyb_icon00047099_a.1.g00001.1, FANhyb_rscf00000782.1.g00003.1, FANhyb_rscf00000934.1.g00003.1, FANhyb_rscf00000295.1.g00007.1, FANhyb_rscf00000031.1.g00012.1, FANhyb_rscf00003563.1.g00001.1, FANhyb_icon13959077_s.1.g00001.1, FANhyb_rscf00000404.1.g00002.1, FANhyb_rscf00001436.1.g00001.1, FANhyb_rscf00000482.1.g00004.1, FANhyb_icon00014088_a.1.g00001.1, FANhyb_rscf00000011.1.g00008.1, FANhyb_rscf00004857.1.g00001.1, FANhyb_icon00033386_a.1.g00001.1, FANhyb_icon16375501_s.1.g00001.1, FANhyb_rscf00006114.1.g00001.1,
FANhyb_rscf00000017.1.g00034.1, FANhyb_icon18348073_s.1.g00001.1, FANhyb_icon00004457_a.1.g00001.1, FANhyb_rscf00000463.1.g00007.1, FANhyb_icon15567706_s.1.g00001.1, FANhyb_rscf00000039.1.g00009.1, FANhyb_icon00027785_a.1.g00001.1, FANhyb_rscf00000390.1.g00007.1, FANhyb_rscf00006864.1.g00001.1, FANhyb_rscf00005173.1.g00001.1, FANhyb_rscf00002790.1.g00001.1, FANhyb_icon00009991_a.1.g00001.1, FANhyb_icon00034303_a.1.g00001.1, FANhyb_rscf00000040.1.g00025.1, FANhyb_icon16959794_o.1.g00001.1, FANhyb_icon19424797_s.1.g00001.1, FANhyb_icon00015115_a.1.g00001.1, FANhyb_icon00041777_a.1.g00001.1, FANhyb_icon16389069_o.1.g00001.1, FANhyb_rscf00004977.1.g00001.1, FANhyb_icon20252045_s.1.g00001.1, FANhyb_rscf00001602.1.g00003.1, FANhyb_rscf00005341.1.g00001.1, FANhyb_rscf00000015.1.g00028.1, FANhyb_icon20095649_s.1.g00001.1,
FANhyb_icon18770725_o.1.g00001.1, FANhyb_icon13652947_r.1.g00001.1, FANhyb_icon20329795_s.1.g00001.1, FANhyb_rscf00003295.1.g00001.1, FANhyb_icon00025781_a.1.g00001.1, FANhyb_rscf00001389.1.g00003.1, FANhyb_rscf00000772.1.g00007.1, FANhyb_icon00007516_a.1.g00001.1, FANhyb_icon00042056_a.1.g00001.1, FANhyb_icon20080633_s.1.g00001.1, FANhyb_icon15405623_r.1.g00001.1, FANhyb_rscf00000166.1.g00014.1, FANhyb_icon13477969_s.1.g00001.1, FANhyb_icon00051605_a.1.g00001.1, FANhyb_icon20176549_s.1.g00001.1, FANhyb_icon18209677_o.1.g00001.1, FANhyb_icon18624239_s.1.g00001.1, FANhyb_icon00050943_a.1.g00001.1, FANhyb_icon19649925_s.1.g00001.1, FANhyb_rscf00000168.1.g00009.1, FANhyb_rscf00000577.1.g00001.1, FANhyb_icon19101761_s.1.g00001.1, FANhyb_icon00030815_a.1.g00001.1, FANhyb_icon00054542_a.1.g00001.1, FANhyb_rscf00000070.1.g00003.1,
FANhyb_icon16788475_s.1.g00001.1, FANhyb_icon00020153_a.1.g00001.1, FANhyb_rscf00000237.1.g00010.1, FANhyb_icon00037709_a.1.g00001.1, FANhyb_icon15200255_o.1.g00001.1, FANhyb_iscf00294201_s.1.g00001.1, FANhyb_rscf00001665.1.g00003.1, FANhyb_icon20198121_s.1.g00001.1, FANhyb_rscf00003028.1.g00002.1, FANhyb_rscf00000565.1.g00002.1, FANhyb_icon00001506_a.1.g00001.1, FANhyb_icon00031667_a.1.g00001.1, FANhyb_rscf00000313.1.g00002.1, FANhyb_icon00053132_a.1.g00001.1, FANhyb_rscf00000323.1.g00001.1, FANhyb_rscf00000324.1.g00010.1, FANhyb_icon00060200_a.1.g00002.1, FANhyb_icon00006309_a.1.g00001.1, FANhyb_icon20023683_s.1.g00001.1, FANhyb_rscf00006588.1.g00001.1, FANhyb_rscf00001153.1.g00004.1, FANhyb_rscf00000808.1.g00001.1, FANhyb_icon16054095_o.1.g00001.1, FANhyb_icon19089327_o.1.g00001.1, FANhyb_icon00031222_a.1.g00001.1,
FANhyb_icon16283687_o.1.g00001.1, FANhyb_icon19081403_o.1.g00001.1, FANhyb_rscf00002351.1.g00001.1, FANhyb_icon00011269_a.1.g00001.1, FANhyb_icon18824117_s.1.g00001.1, FANhyb_icon00004252_a.1.g00001.1, FANhyb_rscf00001197.1.g00003.1, FANhyb_icon14653255_s.1.g00001.1, FANhyb_icon00035892_a.1.g00001.1, FANhyb_icon18823673_o.1.g00001.1, FANhyb_rscf00000291.1.g00002.1, FANhyb_icon19656107_s.1.g00001.1, FANhyb_rscf00001155.1.g00002.1, FANhyb_rscf00000405.1.g00001.1, FANhyb_icon14367733_r.1.g00001.1, FANhyb_icon19131307_o.1.g00001.1, FANhyb_rscf00007482.1.g00001.1, FANhyb_icon00006914_a.1.g00001.1, FANhyb_rscf00000414.1.g00005.1, FANhyb_icon00026483_a.1.g00001.1, FANhyb_icon00008443_a.1.g00001.1, FANhyb_rscf00004567.1.g00001.1, FANhyb_icon18653003_r.1.g00001.1, FANhyb_rscf00000209.1.g00013.1, FANhyb_rscf00000220.1.g00007.1,
FANhyb_rscf00001120.1.g00001.1, FANhyb_rscf00000031.1.g00025.1, FANhyb_icon00031686_a.1.g00001.1, FANhyb_rscf00004193.1.g00002.1, FANhyb_rscf00000336.1.g00005.1, FANhyb_icon00014887_a.1.g00001.1, FANhyb_rscf00000055.1.g00015.1, FANhyb_rscf00007196.1.g00001.1, FANhyb_icon00031935_a.1.g00001.1, FANhyb_rscf00000907.1.g00003.1, FANhyb_rscf00000049.1.g00005.1, FANhyb_rscf00004751.1.g00001.1, FANhyb_rscf00000390.1.g00006.1, FANhyb_icon00010018_a.1.g00001.1, FANhyb_rscf00000505.1.g00004.1, FANhyb_icon17585223_s.1.g00001.1, FANhyb_icon20534208_s.1.g00001.1, FANhyb_icon00010208_a.1.g00001.1, FANhyb_rscf00000904.1.g00004.1, FANhyb_rscf00000527.1.g00007.1, FANhyb_icon00024175_a.1.g00001.1, FANhyb_icon20626406_s.1.g00001.1, FANhyb_icon00042650_a.1.g00001.1, FANhyb_rscf00000212.1.g00015.1, FANhyb_icon16292595_s.1.g00001.1,
FANhyb_rscf00001546.1.g00004.1, FANhyb_rscf00007602.1.g00001.1, FANhyb_rscf00000345.1.g00011.1, FANhyb_icon00001122_a.1.g00001.1, FANhyb_icon20415763_s.1.g00001.1, FANhyb_rscf00007447.1.g00001.1, FANhyb_rscf00000705.1.g00004.1, FANhyb_rscf00001038.1.g00004.1, FANhyb_icon18422123_o.1.g00001.1, FANhyb_rscf00000614.1.g00011.1, FANhyb_icon14015867_r.1.g00001.1, FANhyb_rscf00001065.1.g00006.1, FANhyb_icon00050788_a.1.g00001.1, FANhyb_rscf00000063.1.g00026.1, FANhyb_rscf00000103.1.g00007.1, FANhyb_icon00016709_a.1.g00001.1, FANhyb_rscf00000020.1.g00012.1, FANhyb_icon18683559_s.1.g00001.1, FANhyb_icon18955871_o.1.g00001.1, FANhyb_icon00037439_a.1.g00001.1, FANhyb_icon00012327_a.1.g00001.1, FANhyb_rscf00000572.1.g00001.1, FANhyb_rscf00002128.1.g00001.1, FANhyb_icon00027585_a.1.g00001.1, FANhyb_rscf00002024.1.g00001.1,
FANhyb_icon20651298_s.1.g00001.1, FANhyb_icon00044834_a.1.g00001.1, FANhyb_rscf00001129.1.g00002.1, FANhyb_rscf00001351.1.g00001.1, FANhyb_icon18956835_s.1.g00001.1, FANhyb_rscf00000566.1.g00008.1, FANhyb_rscf00000144.1.g00016.1, FANhyb_rscf00000124.1.g00011.1, FANhyb_icon14265081_s.1.g00001.1, FANhyb_icon19236909_r.1.g00001.1, FANhyb_icon00064609_a.1.g00001.1, FANhyb_rscf00005682.1.g00002.1, FANhyb_rscf00000655.1.g00002.1, FANhyb_icon00009446_a.1.g00001.1, FANhyb_icon14036399_o.1.g00001.1, FANhyb_icon19772017_s.1.g00001.1, FANhyb_iscf00373169_2_s.1.g00001.1, FANhyb_icon15882774_o.1.g00001.1, FANhyb_rscf00005047.1.g00001.1, FANhyb_icon20030533_s.1.g00001.1, FANhyb_rscf00000016.1.g00013.1, FANhyb_rscf00000135.1.g00011.1, FANhyb_icon00002494_a.1.g00001.1, FANhyb_icon16042195_o.1.g00001.1, FANhyb_icon20359353_s.1.g00001.1,
FANhyb_rscf00003072.1.g00001.1, FANhyb_rscf00000712.1.g00006.1, FANhyb_rscf00006672.1.g00001.1, FANhyb_rscf00006814.1.g00002.1, FANhyb_rscf00004144.1.g00001.1, FANhyb_rscf00000037.1.g00023.1, FANhyb_rscf00003222.1.g00002.1, FANhyb_rscf00000986.1.g00001.1, FANhyb_rscf00000599.1.g00008.1, FANhyb_icon19539905_s.1.g00001.1, FANhyb_icon00045577_a.1.g00001.1, FANhyb_icon00038835_a.1.g00001.1, FANhyb_icon00014987_a.1.g00001.1, FANhyb_icon18658169_s.1.g00001.1, FANhyb_icon00034860_a.1.g00001.1, FANhyb_rscf00000292.1.g00004.1, FANhyb_rscf00003295.1.g00002.1, FANhyb_icon18227005_s.1.g00001.1, FANhyb_icon15828936_o.1.g00001.1, FANhyb_icon00014121_a.1.g00001.1, FANhyb_rscf00000866.1.g00001.1, FANhyb_iscf00046799_s.1.g00001.1, FANhyb_icon15507666_r.1.g00001.1, FANhyb_icon00018839_a.1.g00001.1, FANhyb_iscf00012217_s.1.g00001.1,
FANhyb_rscf00000791.1.g00002.1, FANhyb_iscf00268382_1_o.1.g00001.1, FANhyb_icon14101313_s.1.g00001.1, FANhyb_icon17257014_r.1.g00001.1, FANhyb_icon00008688_a.1.g00001.1, FANhyb_icon00047179_a.1.g00001.1, FANhyb_icon19224691_o.1.g00001.1, FANhyb_icon00038393_a.1.g00001.1, FANhyb_rscf00000191.1.g00016.1, FANhyb_icon00020325_a.1.g00001.1, FANhyb_rscf00000310.1.g00010.1, FANhyb_icon00005253_a.1.g00001.1, FANhyb_rscf00000091.1.g00016.1, FANhyb_icon00001656_a.1.g00001.1, FANhyb_rscf00001470.1.g00001.1, FANhyb_icon19986405_s.1.g00001.1, FANhyb_icon00023295_a.1.g00001.1, FANhyb_icon00001756_a.1.g00001.1, FANhyb_icon00041386_a.1.g00001.1, FANhyb_icon00004896_a.1.g00001.1, FANhyb_icon00060200_a.1.g00001.1, FANhyb_rscf00000392.1.g00011.1, FANhyb_icon20538854_s.1.g00001.1, FANhyb_rscf00002111.1.g00001.1, FANhyb_rscf00002005.1.g00001.1,
FANhyb_icon17389848_s.1.g00001.1, FANhyb_rscf00000782.1.g00006.1, FANhyb_iscf00257401_s.1.g00001.1, FANhyb_rscf00000016.1.g00022.1, FANhyb_rscf00007306.1.g00001.1, FANhyb_rscf00007486.1.g00001.1, FANhyb_rscf00000074.1.g00008.1, FANhyb_icon16464709_s.1.g00001.1, FANhyb_icon00022197_a.1.g00001.1, FANhyb_icon00048213_a.1.g00001.1, FANhyb_rscf00005727.1.g00001.1, FANhyb_rscf00000904.1.g00006.1, FANhyb_icon00037874_a.1.g00001.1, FANhyb_rscf00005676.1.g00001.1, FANhyb_rscf00000211.1.g00008.1, FANhyb_rscf00000187.1.g00015.1, FANhyb_rscf00007515.1.g00001.1, FANhyb_icon18290295_o.1.g00001.1, FANhyb_icon00018671_a.1.g00001.1, FANhyb_rscf00000404.1.g00004.1, FANhyb_icon17270062_o.1.g00001.1, FANhyb_icon15934968_r.1.g00001.1, FANhyb_icon00018005_a.1.g00001.1, FANhyb_icon20602174_s.1.g00001.1, FANhyb_icon18269049_o.1.g00001.1,
FANhyb_icon00026065_a.1.g00001.1, FANhyb_icon00020391_a.1.g00001.1, FANhyb_icon00007512_a.1.g00001.1, FANhyb_rscf00002732.1.g00001.1, FANhyb_icon19121657_s.1.g00001.1, FANhyb_icon00006886_a.1.g00001.1, FANhyb_rscf00000409.1.g00007.1, FANhyb_icon19236083_r.1.g00001.1, FANhyb_icon00024413_a.1.g00001.1, FANhyb_rscf00005503.1.g00001.1, FANhyb_icon18862373_s.1.g00001.1, FANhyb_rscf00000651.1.g00004.1, FANhyb_icon16541075_r.1.g00001.1, FANhyb_icon00028264_a.1.g00001.1, FANhyb_icon19500345_s.1.g00001.1, FANhyb_icon16161287_o.1.g00001.1, FANhyb_rscf00000222.1.g00006.1, FANhyb_rscf00000001.1.g00041.1, FANhyb_rscf00004520.1.g00001.1, FANhyb_icon14230687_s.1.g00001.1, FANhyb_rscf00005061.1.g00001.1, FANhyb_icon00046648_a.1.g00001.1, FANhyb_icon00028060_a.1.g00001.1, FANhyb_rscf00000008.1.g00016.1, FANhyb_rscf00000350.1.g00007.1,
FANhyb_rscf00000655.1.g00001.1, FANhyb_icon15948856_r.1.g00001.1, FANhyb_rscf00000003.1.g00024.1, FANhyb_rscf00007182.1.g00001.1, FANhyb_rscf00000214.1.g00012.1, FANhyb_icon00028225_a.1.g00001.1, FANhyb_icon18452467_s.1.g00001.1, FANhyb_icon18993395_o.1.g00001.1, FANhyb_rscf00000415.1.g00009.1, FANhyb_icon00056817_a.1.g00001.1, FANhyb_icon00035230_a.1.g00001.1, FANhyb_rscf00003406.1.g00001.1, FANhyb_icon15114465_s.1.g00001.1, FANhyb_icon18023333_s.1.g00001.1, FANhyb_icon00005276_a.1.g00001.1, FANhyb_rscf00000166.1.g00018.1, FANhyb_icon19635085_s.1.g00001.1, FANhyb_icon18205009_s.1.g00001.1, FANhyb_icon18756109_o.1.g00001.1, FANhyb_rscf00000621.1.g00002.1, FANhyb_icon00036752_a.1.g00001.1, FANhyb_icon19206001_s.1.g00001.1, FANhyb_icon00064686_a.1.g00001.1, FANhyb_icon00014362_a.1.g00001.1, FANhyb_rscf00000822.1.g00001.1,
FANhyb_rscf00000937.1.g00002.1, FANhyb_icon17055502_s.1.g00001.1, FANhyb_rscf00001094.1.g00002.1, FANhyb_rscf00001255.1.g00003.1, FANhyb_rscf00005850.1.g00001.1, FANhyb_icon00046872_a.1.g00001.1, FANhyb_icon19315529_o.1.g00001.1, FANhyb_rscf00000285.1.g00009.1, FANhyb_icon19071539_o.1.g00001.1, FANhyb_icon20553864_s.1.g00001.1, FANhyb_rscf00001219.1.g00003.1, FANhyb_icon00030429_a.1.g00001.1, FANhyb_rscf00001915.1.g00001.1, FANhyb_icon00020754_a.1.g00001.1, FANhyb_icon14718553_r.1.g00001.1, FANhyb_rscf00006035.1.g00001.1, FANhyb_icon17503760_o.1.g00001.1, FANhyb_icon17298234_s.1.g00001.1, FANhyb_icon00010480_a.1.g00001.1, FANhyb_icon14623275_s.1.g00001.1, FANhyb_icon00033148_a.1.g00001.1, FANhyb_rscf00000031.1.g00008.1, FANhyb_iscf00111815_s.1.g00001.1, FANhyb_rscf00001966.1.g00002.1, FANhyb_icon15344337_o.1.g00002.1,
FANhyb_rscf00001071.1.g00003.1, FANhyb_rscf00000002.1.g00030.1, FANhyb_icon18893305_s.1.g00001.1, FANhyb_rscf00000755.1.g00004.1, FANhyb_icon00003614_a.1.g00001.1, FANhyb_icon14653087_s.1.g00001.1, FANhyb_icon14653085_s.1.g00001.1, FANhyb_icon00039720_a.1.g00001.1, FANhyb_icon00023251_a.1.g00001.1, FANhyb_icon00022632_a.1.g00001.1, FANhyb_icon00043127_a.1.g00001.1, FANhyb_icon00011452_a.1.g00001.1, FANhyb_rscf00000305.1.g00003.1, FANhyb_icon00053040_a.1.g00001.1, FANhyb_icon18180965_s.1.g00001.1, FANhyb_rscf00000687.1.g00003.1, FANhyb_rscf00000445.1.g00009.1, FANhyb_icon00020203_a.1.g00001.1, FANhyb_rscf00000772.1.g00006.1, FANhyb_icon00040599_a.1.g00001.1, FANhyb_icon14779819_r.1.g00001.1, FANhyb_icon00021217_a.1.g00001.1, FANhyb_rscf00000084.1.g00015.1, FANhyb_icon00045666_a.1.g00001.1, FANhyb_icon00000376_a.1.g00001.1,
FANhyb_rscf00001193.1.g00004.1, FANhyb_rscf00002395.1.g00002.1, FANhyb_icon13613023_r.1.g00001.1, FANhyb_icon00007665_a.1.g00001.1, FANhyb_iscf00016347_2_s.1.g00001.1, FANhyb_icon00056766_a.1.g00001.1, FANhyb_rscf00001365.1.g00003.1, FANhyb_rscf00003662.1.g00001.1, FANhyb_icon20423807_s.1.g00001.1, FANhyb_icon00009307_a.1.g00001.1, FANhyb_rscf00000003.1.g00015.1, FANhyb_icon18522371_o.1.g00001.1, FANhyb_icon15879778_o.1.g00001.1, FANhyb_rscf00000585.1.g00003.1, FANhyb_icon00013964_a.1.g00001.1, FANhyb_icon00059039_a.1.g00001.1, FANhyb_rscf00001605.1.g00002.1, FANhyb_icon00023115_a.1.g00001.1, FANhyb_rscf00000248.1.g00006.1, FANhyb_icon00023990_a.1.g00001.1, FANhyb_icon20018081_s.1.g00001.1, FANhyb_rscf00000748.1.g00002.1, FANhyb_icon16818153_s.1.g00001.1, FANhyb_rscf00002146.1.g00001.1, FANhyb_icon00010674_a.1.g00001.1,
FANhyb_rscf00000130.1.g00010.1, FANhyb_rscf00000131.1.g00016.1, FANhyb_icon20545122_s.1.g00001.1, FANhyb_rscf00000264.1.g00007.1, FANhyb_icon00025650_a.1.g00001.1, FANhyb_icon00011746_a.1.g00001.1, FANhyb_icon15509558_s.1.g00001.1, FANhyb_icon13533421_s.1.g00001.1, FANhyb_rscf00001127.1.g00004.1, FANhyb_rscf00000153.1.g00005.1, FANhyb_icon00000265_a.1.g00001.1, FANhyb_rscf00003112.1.g00001.1, FANhyb_rscf00004944.1.g00001.1, FANhyb_rscf00002899.1.g00002.1, FANhyb_icon00025874_a.1.g00001.1, FANhyb_rscf00001003.1.g00003.1, FANhyb_icon00047529_a.1.g00001.1, FANhyb_icon18466859_o.1.g00001.1, FANhyb_icon00036362_a.1.g00001.1, FANhyb_icon18681953_r.1.g00001.1, FANhyb_icon00039194_a.1.g00001.1, FANhyb_rscf00006753.1.g00002.1, FANhyb_icon00014045_a.1.g00001.1, FANhyb_rscf00001576.1.g00002.1, FANhyb_icon00003325_a.1.g00002.1,
FANhyb_icon00013448_a.1.g00001.1, FANhyb_icon13526997_s.1.g00001.1, FANhyb_icon18046601_s.1.g00001.1, FANhyb_icon00006803_a.1.g00001.1, FANhyb_iscf00009591_2_s.1.g00001.1, FANhyb_iscf00306466_s.1.g00001.1, FANhyb_icon00027520_a.1.g00001.1, FANhyb_icon00008015_a.1.g00001.1, FANhyb_rscf00003060.1.g00001.1, FANhyb_rscf00001402.1.g00003.1, FANhyb_icon16342305_r.1.g00001.1, FANhyb_icon00047022_a.1.g00001.1, FANhyb_rscf00005030.1.g00001.1, FANhyb_icon00050981_a.1.g00001.1, FANhyb_rscf00003940.1.g00001.1, FANhyb_icon00023507_a.1.g00001.1, FANhyb_rscf00000126.1.g00006.1, FANhyb_rscf00000494.1.g00001.1, FANhyb_rscf00002291.1.g00001.1, FANhyb_icon19773457_s.1.g00001.1, FANhyb_rscf00000230.1.g00004.1, FANhyb_icon00001941_a.1.g00001.1, FANhyb_icon19322607_o.1.g00002.1, FANhyb_icon00041488_a.1.g00002.1, FANhyb_icon00044535_a.1.g00001.1,
FANhyb_icon20399319_s.1.g00001.1, FANhyb_rscf00005681.1.g00001.1, FANhyb_icon00016645_a.1.g00001.1, FANhyb_rscf00007393.1.g00001.1, FANhyb_rscf00003034.1.g00001.1, FANhyb_rscf00000542.1.g00004.1, FANhyb_icon00025641_a.1.g00001.1, FANhyb_icon19941005_s.1.g00001.1, FANhyb_icon19112951_o.1.g00001.1, FANhyb_icon00006757_a.1.g00001.1, FANhyb_icon00003266_a.1.g00001.1, FANhyb_icon00007132_a.1.g00001.1, FANhyb_icon00061660_a.1.g00001.1, FANhyb_icon00026575_a.1.g00001.1, FANhyb_rscf00000805.1.g00002.1, FANhyb_rscf00000678.1.g00001.1, FANhyb_rscf00000575.1.g00001.1, FANhyb_icon00003061_a.1.g00001.1, FANhyb_icon00031590_a.1.g00001.1, FANhyb_icon00028952_a.1.g00001.1, FANhyb_icon00058537_a.1.g00001.1, FANhyb_rscf00000643.1.g00002.1, FANhyb_icon14907585_r.1.g00001.1, FANhyb_rscf00000410.1.g00002.1, FANhyb_icon00039251_a.1.g00001.1,
FANhyb_rscf00004757.1.g00002.1, FANhyb_icon17278956_s.1.g00001.1, FANhyb_icon17607889_o.1.g00001.1, FANhyb_icon00023935_a.1.g00001.1, FANhyb_rscf00000163.1.g00018.1, FANhyb_icon18083615_o.1.g00002.1, FANhyb_icon19578759_s.1.g00001.1, FANhyb_icon00016618_a.1.g00001.1, FANhyb_icon00023782_a.1.g00001.1, FANhyb_rscf00000037.1.g00026.1, FANhyb_rscf00000380.1.g00008.1, FANhyb_rscf00004508.1.g00001.1, FANhyb_icon19104149_o.1.g00001.1, FANhyb_icon00029560_a.1.g00001.1, FANhyb_icon00002663_a.1.g00001.1, FANhyb_rscf00001455.1.g00003.1, FANhyb_rscf00001036.1.g00002.1, FANhyb_rscf00003213.1.g00001.1, FANhyb_icon17902563_s.1.g00001.1, FANhyb_rscf00005786.1.g00001.1, FANhyb_rscf00000170.1.g00007.1, FANhyb_icon00001745_a.1.g00001.1, FANhyb_rscf00000230.1.g00014.1, FANhyb_icon00062800_a.1.g00001.1, FANhyb_icon00013202_a.1.g00001.1,
FANhyb_rscf00000300.1.g00004.1, FANhyb_icon16346875_o.1.g00001.1, FANhyb_icon00000155_a.1.g00001.1, FANhyb_rscf00002068.1.g00002.1, FANhyb_rscf00000430.1.g00001.1, FANhyb_icon00000148_a.1.g00001.1, FANhyb_icon00009249_a.1.g00001.1, FANhyb_icon00016489_a.1.g00001.1, FANhyb_icon00036038_a.1.g00001.1, FANhyb_icon00001797_a.1.g00001.1, FANhyb_rscf00007573.1.g00002.1, FANhyb_rscf00000405.1.g00008.1, FANhyb_iscf00008301_s.1.g00001.1, FANhyb_icon18262821_s.1.g00001.1, FANhyb_icon17230408_o.1.g00001.1, FANhyb_rscf00005433.1.g00001.1, FANhyb_icon00010342_a.1.g00001.1, FANhyb_icon13964589_s.1.g00001.1, FANhyb_icon17896007_s.1.g00001.1, FANhyb_rscf00000475.1.g00004.1, FANhyb_icon19496049_s.1.g00001.1, FANhyb_icon00024071_a.1.g00001.1, FANhyb_icon00007679_a.1.g00001.1, FANhyb_icon19939231_s.1.g00001.1, FANhyb_icon00051073_a.1.g00001.1,
FANhyb_rscf00000990.1.g00004.1, FANhyb_icon00031986_a.1.g00001.1, FANhyb_icon00053909_a.1.g00001.1, FANhyb_iscf00231206_s.1.g00001.1, FANhyb_icon00054504_a.1.g00001.1, FANhyb_rscf00000014.1.g00002.1, FANhyb_rscf00003889.1.g00001.1, FANhyb_icon15650968_o.1.g00001.1, FANhyb_rscf00000137.1.g00004.1, FANhyb_rscf00000267.1.g00006.1, FANhyb_rscf00000432.1.g00010.1, FANhyb_rscf00000989.1.g00002.1, FANhyb_icon00050125_a.1.g00001.1, FANhyb_rscf00001036.1.g00003.1, FANhyb_icon00023651_a.1.g00001.1, FANhyb_icon00029984_a.1.g00001.1, FANhyb_icon00019969_a.1.g00001.1, FANhyb_icon15571360_o.1.g00001.1, FANhyb_rscf00000929.1.g00006.1, FANhyb_rscf00000080.1.g00023.1, FANhyb_rscf00000068.1.g00005.1, FANhyb_icon16546843_s.1.g00001.1, FANhyb_icon00010411_a.1.g00001.1, FANhyb_rscf00000413.1.g00008.1, FANhyb_icon00006447_a.1.g00002.1,
FANhyb_rscf00000563.1.g00005.1, FANhyb_icon00049934_a.1.g00001.1, FANhyb_icon00022497_a.1.g00001.1, FANhyb_icon15309725_s.1.g00001.1, FANhyb_rscf00005357.1.g00001.1, FANhyb_icon00009909_a.1.g00001.1, FANhyb_rscf00000193.1.g00007.1, FANhyb_icon00003189_a.1.g00002.1, FANhyb_icon20153713_s.1.g00001.1, FANhyb_rscf00003464.1.g00001.1, FANhyb_icon00018805_a.1.g00001.1, FANhyb_rscf00000003.1.g00041.1, FANhyb_icon00041488_a.1.g00001.1, FANhyb_rscf00000570.1.g00003.1, FANhyb_icon16326099_r.1.g00001.1, FANhyb_rscf00000027.1.g00038.1, FANhyb_icon18386325_s.1.g00001.1, FANhyb_icon18687169_o.1.g00001.1, FANhyb_rscf00000948.1.g00003.1, FANhyb_icon00049041_a.1.g00001.1, FANhyb_rscf00000670.1.g00004.1, FANhyb_rscf00000971.1.g00003.1, FANhyb_icon14488253_s.1.g00001.1, FANhyb_icon19708343_s.1.g00001.1, FANhyb_rscf00000060.1.g00011.1,
FANhyb_rscf00000003.1.g00005.1, FANhyb_rscf00002898.1.g00001.1, FANhyb_icon00041266_a.1.g00001.1, FANhyb_icon00003562_a.1.g00001.1, FANhyb_rscf00000256.1.g00003.1, FANhyb_icon15412219_o.1.g00001.1, FANhyb_rscf00000224.1.g00017.1, FANhyb_icon19722287_s.1.g00001.1, FANhyb_iscf00205279_s.1.g00001.1, FANhyb_icon20121253_s.1.g00001.1, FANhyb_rscf00000402.1.g00004.1, FANhyb_icon16490885_o.1.g00001.1, FANhyb_rscf00000813.1.g00003.1, FANhyb_icon00013831_a.1.g00001.1, FANhyb_icon15510550_o.1.g00001.1, FANhyb_icon00024376_a.1.g00001.1, FANhyb_icon15275053_o.1.g00001.1, FANhyb_icon00004880_a.1.g00001.1, FANhyb_rscf00000005.1.g00038.1, FANhyb_icon00054712_a.1.g00001.1, FANhyb_icon00036743_a.1.g00001.1, FANhyb_rscf00002010.1.g00002.1, FANhyb_icon19233179_r.1.g00001.1, FANhyb_icon00025838_a.1.g00001.1, FANhyb_icon16592839_s.1.g00001.1,
FANhyb_icon13824185_s.1.g00001.1, FANhyb_icon19230559_o.1.g00001.1, FANhyb_icon00001807_a.1.g00001.1, FANhyb_icon00006424_a.1.g00001.1, FANhyb_rscf00000936.1.g00007.1, FANhyb_icon00005221_a.1.g00001.1, FANhyb_icon00003047_a.1.g00001.1, FANhyb_rscf00000155.1.g00010.1, FANhyb_rscf00001191.1.g00003.1, FANhyb_icon00015978_a.1.g00001.1, FANhyb_rscf00006252.1.g00001.1, FANhyb_rscf00000012.1.g00008.1, FANhyb_icon19265775_s.1.g00001.1, FANhyb_rscf00000013.1.g00027.1, FANhyb_icon00027517_a.1.g00001.1, FANhyb_icon00050110_a.1.g00001.1, FANhyb_rscf00000222.1.g00013.1, FANhyb_icon00033675_a.1.g00001.1, FANhyb_icon00018071_a.1.g00001.1, FANhyb_rscf00001448.1.g00004.1, FANhyb_icon17957561_s.1.g00001.1, FANhyb_rscf00000368.1.g00003.1, FANhyb_icon00032084_a.1.g00001.1, FANhyb_rscf00001304.1.g00006.1, FANhyb_rscf00004185.1.g00002.1
